EMBL GEMs Acinetobacter schindleri ACE: Arginine and proline metabolism
Organism: Acinetobacter schindleri ACE
27 reactions and 21 genes.
The model file names no subsystems; reactions are grouped by the subsystem or pathway that their identifiers have in BiGG, VMH, KEGG or MetaCyc, so a group may be only a fragment of its pathway.

1. Acetylornithine deacetylase, EC 3.5.1.16
   N2-Acetyl-L-ornithine + H2O -> Acetate + Ornithine  (cytosol)

2. Ornithine carbamoyltransferase, EC 2.1.3.3
   Carbamoyl phosphate + Ornithine <-> L-Citrulline + H+ + Phosphate  (cytosol)
   Genes: argF

3. Argininosuccinate synthase, EC 6.3.4.5
   L-Aspartate + ATP + L-Citrulline -> AMP + N(omega)-(L-Arginino)succinate + H+ + Diphosphate  (cytosol)
   Genes: WP_004893689.1

4. Argininosuccinate lyase, EC 4.3.2.1
   N(omega)-(L-Arginino)succinate <-> L-Arginine + Fumarate  (cytosol)
   Genes: WP_004890604.1 or WP_004893689.1

5. Ornithine transaminase, EC 2.6.1.13
   2-Oxoglutarate + Ornithine -> L-Glutamate + L-Glutamate 5-semialdehyde  (cytosol)
   Genes: WP_076753330.1

6. L-glutamate 5-semialdehyde dehydratase (spontaneous)
   L-Glutamate 5-semialdehyde -> 1-Pyrroline-5-carboxylate + H+ + H2O  (cytosol)
   Genes: none (spontaneous)

7. 1-pyrroline-5-carboxylate dehydrogenase, EC 1.5.1.12
   1-Pyrroline-5-carboxylate + 2 H2O + Nicotinamide adenine dinucleotide -> L-Glutamate + H+ + Nicotinamide adenine dinucleotide - reduced  (cytosol)
   Genes: WP_076753456.1

8. N-acetylglutamate synthase, EC 2.3.1.1
   Acetyl-CoA + L-Glutamate -> N-Acetyl-L-glutamate + Coenzyme A + H+  (cytosol)
   Genes: WP_004816148.1 or WP_076752834.1

9. Acetylglutamate kinase, EC 2.7.2.8
   N-Acetyl-L-glutamate + ATP -> N-Acetyl-L-glutamyl 5-phosphate + ADP  (cytosol)
   Genes: WP_004811135.1

10. N-acetyl-g-glutamyl-phosphate reductase, EC 1.2.1.38
   N-Acetyl-L-glutamate 5-semialdehyde + Nicotinamide adenine dinucleotide phosphate + Phosphate <-> N-Acetyl-L-glutamyl 5-phosphate + H+ + Nicotinamide adenine dinucleotide phosphate - reduced  (cytosol)
   Genes: WP_076753474.1

11. Acetylornithine transaminase, EC 2.6.1.11
   N2-Acetyl-L-ornithine + 2-Oxoglutarate <-> N-Acetyl-L-glutamate 5-semialdehyde + L-Glutamate  (cytosol)
   Genes: WP_076753330.1

12. Glutamate 5-kinase, EC 2.7.2.11
   ATP + L-Glutamate -> ADP + L-Glutamate 5-phosphate  (cytosol)
   Genes: WP_076753317.1

13. Glutamate-5-semialdehyde dehydrogenase, EC 1.2.1.41
   L-Glutamate 5-phosphate + H+ + Nicotinamide adenine dinucleotide phosphate - reduced -> L-Glutamate 5-semialdehyde + Nicotinamide adenine dinucleotide phosphate + Phosphate  (cytosol)
   Genes: WP_004813189.1

14. 2-keto-4-methylthiobutyrate transamination, EC 2.6.1.5, 2.6.1.57
   L-Glutamate + 2-keto-4-methylthiobutyrate -> 2-Oxoglutarate + L-Methionine  (cytosol)
   Genes: WP_076753181.1 or WP_076753264.1

15. 4-aminobutyrate transaminase, EC 2.6.1.19
   4-Aminobutanoate + 2-Oxoglutarate -> L-Glutamate + Succinic semialdehyde  (cytosol)
   Genes: WP_076753330.1

16. Succinate-semialdehyde dehydrogenase (NAD), EC 1.2.1.24
   H2O + Nicotinamide adenine dinucleotide + Succinic semialdehyde -> 2 H+ + Nicotinamide adenine dinucleotide - reduced + Succinate  (cytosol)
   Genes: WP_076753671.1 or WP_076754623.1

17. Succinate-semialdehyde dehydrogenase (NADP), EC 1.2.1.79
   H2O + Nicotinamide adenine dinucleotide phosphate + Succinic semialdehyde -> 2 H+ + Nicotinamide adenine dinucleotide phosphate - reduced + Succinate  (cytosol)
   Genes: WP_076754623.1

18. Putrescine Transaminase, EC 2.6.1.82
   2-Oxoglutarate + Putrescine -> 4-Aminobutanal + L-Glutamate  (cytosol)

19. Aminobutyraldehyde dehydrogenase, EC 1.2.1.3
   4-Aminobutanal + H2O + Nicotinamide adenine dinucleotide -> 4-Aminobutanoate + 2 H+ + Nicotinamide adenine dinucleotide - reduced  (cytosol)
   Genes: WP_076753729.1

20. Pyrroline-5-carboxylate reductase, EC 1.5.1.2
   1-Pyrroline-5-carboxylate + 2 H+ + Nicotinamide adenine dinucleotide phosphate - reduced -> Nicotinamide adenine dinucleotide phosphate + L-Proline  (cytosol)
   Genes: WP_005221028.1

21. Proline dehydrogenase, EC 1.5.99.8
   Flavin adenine dinucleotide oxidized + L-Proline -> 1-Pyrroline-5-carboxylate + Flavin adenine dinucleotide reduced + H+  (cytosol)
   Genes: WP_076753456.1

22. Aminopeptidase (pro-gly)
   H2O + L-Prolinylglycine -> Glycine + L-Proline  (cytosol)
   Genes: WP_076753724.1 or WP_076754580.1

23. Carbamoyl-phosphate synthase (glutamine-hydrolysing), EC 6.3.5.5
   2 ATP + L-Glutamine + H2O + Bicarbonate -> 2 ADP + Carbamoyl phosphate + L-Glutamate + 2 H+ + Phosphate  (cytosol)
   Genes: carA or WP_076753949.1 or (carA and WP_076753949.1)

24. 5-methylthioribose kinase, EC 2.7.1.100
   5-Methylthio-D-ribose + ATP -> ADP + H+ + 5-Methylthio-5-deoxy-D-ribose 1-phosphate  (cytosol)

25. 5-methylthioribose-1-phosphate isomerase, EC 5.3.1.23
   5-Methylthio-5-deoxy-D-ribose 1-phosphate <-> 5-Methylthio-5-deoxy-D-ribulose 1-phosphate  (cytosol)

26. 5-Methylthio-5-deoxy-D-ribulose 1-phosphate dehydratase, EC 4.2.1.109
   5-Methylthio-5-deoxy-D-ribulose 1-phosphate -> H2O + 2,3-diketo-5-methylthio-1-phosphopentane  (cytosol)

27. 2 3 diketo 5 methylthio 1 phosphopentane degradation reaction
   3 H2O + 2,3-diketo-5-methylthio-1-phosphopentane -> Formate + 6 H+ + Phosphate + 2-keto-4-methylthiobutyrate  (cytosol)